MapMan bin: Cytoskeleton organisation > microfilament network > myosin microfilament-based motor protein activities > myosin receptor (MyoB)
Species: Chenopodium quinoa
Database: MapMan bin assignment (PLAZA 5.0)
Identifier: 20.2.4.3
Parent bin: Cytoskeleton organisation > microfilament network > myosin microfilament-based motor protein activities

Genes assigned to this bin (11):
- LOC110735135 (myosin-binding protein 2-like)
- AUR62032231
- LOC110727484 (myosin-binding protein 2-like)
- LOC110734393 (myosin-binding protein 1-like)
- AUR62032336
- AUR62001061
- AUR62021782
- AUR62021783
- AUR62008314
- AUR62004890
- LOC110730699 (myosin-binding protein 2-like)
